Arginine biosynthesis - Panulirus ornatus (ornate spiny lobster)
KEGG pathway porn00220
Organism: Panulirus ornatus (ornate spiny lobster) (Eukaryotes > Animals > other Arthropods > Crustaceans)
Projected from a reference pathway through KEGG orthologs, so not all of it need apply to this organism.
Only part of this genome's gene assignments is listed here.
Class: Metabolism > Amino acid metabolism

[Urea cycle (module M00029, partly present)]
Step 1: Ammonia => Carbamoyl phosphate. Reaction R00149.
Step 2: Carbamoyl phosphate + L-Ornithine => L-Citrulline. Reaction R01398.
Step 3: L-Citrulline + L-Aspartate => N-(L-Arginino)succinate. ATP + L-Citrulline + L-Aspartate <=> AMP + Diphosphate + N-(L-Arginino)succinate (R01954, EC 6.3.4.5). Catalysed by argininosuccinate synthase: Ass (139760922).
Step 4: N-(L-Arginino)succinate => L-Arginine + Fumarate. N-(L-Arginino)succinate <=> Fumarate + L-Arginine (R01086, EC 4.3.2.1). Catalysed by argininosuccinate lyase: Argl (139765881).
Step 5: L-Arginine => L-Ornithine + Urea. L-Arginine + H2O <=> L-Ornithine + Urea (R00551, EC 3.5.3.1). Catalysed by arginase: 139748330.

[Further reactions]
* L-Glutamine => Carbamoyl phosphate. 2 ATP + L-Glutamine + HCO3- + H2O <=> 2 ADP + Orthophosphate + L-Glutamate + Carbamoyl phosphate (R00575, EC 6.3.5.5). Catalysed by carbamoyl-phosphate synthase / aspartate carbamoyltransferase / dihydroorotase: r (139765916).
* N-Acetylornithine => L-Ornithine. N-Acetylornithine + H2O <=> Acetate + L-Ornithine (R00669, EC 3.5.1.14). Catalysed by aminoacylase: 139755509.
* L-Glutamate <=> Ammonia. L-Glutamate + NAD+ + H2O <=> 2-Oxoglutarate + Ammonia + NADH + H+ (R00243, EC 1.4.1.3). Catalysed by glutamate dehydrogenase (NAD(P)+): Gdh (139746828).
* L-Glutamate <=> Ammonia. L-Glutamate + NADP+ + H2O <=> 2-Oxoglutarate + Ammonia + NADPH + H+ (R00248, EC 1.4.1.3). Catalysed by glutamate dehydrogenase (NAD(P)+): Gdh.
* L-Glutamine => Ammonia. L-Glutamine + H2O <=> L-Glutamate + Ammonia (R00256, EC 3.5.1.2, 6.3.5.5). Catalysed by glutaminase: 139749157; carbamoyl-phosphate synthase / aspartate carbamoyltransferase / dihydroorotase: r.
* 2-Oxoglutarate => L-Glutamate. L-Aspartate + 2-Oxoglutarate <=> Oxaloacetate + L-Glutamate (R00355, EC 2.6.1.1). Catalysed by aspartate aminotransferase, cytoplasmic: Got1 (139747085); aspartate aminotransferase, mitochondrial: Got2 (139759117).
